MapMan bin: Cellular respiration > tricarboxylic acid cycle > succinate dehydrogenase complex
Species: Arabidopsis thaliana
Database: MapMan bin assignment (MapMan store resource 532)
Identifier: 2.3.6
Parent bin: Cellular respiration > tricarboxylic acid cycle
Child terms with annotated genes: Cellular respiration > tricarboxylic acid cycle > succinate dehydrogenase complex > components (12); Cellular respiration > tricarboxylic acid cycle > succinate dehydrogenase complex > assembly (2)

Cellular respiration > tricarboxylic acid cycle > succinate dehydrogenase complex > components (12):
- SDH3-1 (succinate dehydrogenase 3-1)
- SDH2-2 (succinate dehydrogenase 2-2)
- SDH7 (succinate dehydrogenase subunit)
- SDH3-2 (succinate dehydrogenase 3-2)
- SDH5 (succinate dehydrogenase 5)
- SDH2-1 (succinate dehydrogenase 2-1)
- SDH1-1 (succinate dehydrogenase 1-1)
- SDH6 (succinate dehydrogenase subunit)
- SDH8 (succinate dehydrogenase subunit)
- SDH4 (succinate dehydrogenase subunit 4)
- SDH1-2 (succinate dehydrogenase 1-2)
- SDH2-3 (succinate dehydrogenase 2-3)

Cellular respiration > tricarboxylic acid cycle > succinate dehydrogenase complex > assembly (2):
AT5G67490, SDHAF2
